Malonyl-CoA biosynthesis in Streptococcus pseudoporcinus LQ 940-04

Class: Lipid metabolism. Proteins placed by automatic annotation (unreviewed entries).

Sub-pathway: malonyl-CoA from acetyl-CoA
Step 1 of 1: biotin carboxylase (EC 6.3.4.14). Genes: accC (STRPS_1309, G5K8F5)
  N(6)-biotinyl-L-lysyl-[protein] + hydrogencarbonate + ATP = N(6)-carboxybiotinyl-L-lysyl-[protein] + ADP + phosphate + H(+) [RHEA:13501]
Step 1 of 1: acetyl-CoA carboxytransferase (EC 2.1.3.15). Genes: accD (STRPS_1310, G5K8F6), accA (STRPS_1311, G5K8F7)
  N(6)-carboxybiotinyl-L-lysyl-[protein] + acetyl-CoA = N(6)-biotinyl-L-lysyl-[protein] + malonyl-CoA [RHEA:54728]
